Dimethylallyl diphosphate biosynthesis in Mizuhopecten yessoensis

Class: Isoprenoid biosynthesis. Proteins placed by automatic annotation (unreviewed entries).

Sub-pathway: dimethylallyl diphosphate from isopentenyl diphosphate
Step 1 of 1: isopentenyl-diphosphate Delta-isomerase (EC 5.3.3.2). Genes: KP79_PYT00830 (A0A210QPY1)
  isopentenyl diphosphate = dimethylallyl diphosphate [RHEA:23284]
